MapMan bin: Protein modification > S-glutathionylation > glutaredoxin
Species: Oryza brachyantha
Database: MapMan bin assignment (PLAZA 5.0)
Identifier: 18.8.1
Parent bin: Protein modification > S-glutathionylation

Genes assigned to this bin (16):
- LOC102713969 (glutaredoxin-C15)
- OB11G26320
- OB05G13330
- OB11G26310
- LOC102722166 (putative glutaredoxin-C2)
- OB02G31370
- LOC102711501 (monothiol glutaredoxin-S6)
- LOC102720609 (glutaredoxin-C8)
- LOC102708407 (glutaredoxin-C3)
- LOC102700614 (glutaredoxin-C6)
- LOC102721116 (glutaredoxin-C1)
- LOC102713698 (putative glutaredoxin-C14)
- LOC102713311 (glutaredoxin-C13)
- OB02G31610
- OB08G30810
- OB04G17940
